Organism: Granulicatella adiacens ATCC 49175. Proteins placed by automatic annotation (unreviewed entries).

Sub-pathway: D-alanine from L-alanine
Step 1 of 1: alanine racemase (EC 5.1.1.1). Genes: alr (HMPREF0444_0933, C8NG88)
  L-alanine = D-alanine [RHEA:20249]

Pathway: D-alanine biosynthesis (amino-acid biosynthesis) in Granulicatella adiacens ATCC 49175.
